AMP biosynthesis via salvage pathway in Spiribacter aquaticus

Class: Purine metabolism. Proteins placed by automatic annotation (unreviewed entries).

Sub-pathway: AMP from ADP
Step 1 of 1: adenylate kinase (EC 2.7.4.3). Genes: adk (FPL11_05135, A0A557RJZ5)
  AMP + ATP = 2 ADP [RHEA:12973]

Sub-pathway: AMP from adenine
Step 1 of 1: adenine phosphoribosyltransferase (EC 2.4.2.7). Genes: apt (FPL11_00545, A0A557RNH6)
  AMP + diphosphate = 5-phospho-alpha-D-ribose 1-diphosphate + adenine [RHEA:16609]
